MapMan bin: Protein biosynthesis > ribosome biogenesis > small ribosomal subunit (SSU) > SSU proteome
Species: Brassica napus
Database: MapMan bin assignment (PLAZA 5.0)
Identifier: 17.1.3.1
Parent bin: Protein biosynthesis > ribosome biogenesis > small ribosomal subunit (SSU)
Child terms with annotated genes: Protein biosynthesis > ribosome biogenesis > small ribosomal subunit (SSU) > SSU proteome > component RPSa (12); Protein biosynthesis > ribosome biogenesis > small ribosomal subunit (SSU) > SSU proteome > component RPS9 (8); Protein biosynthesis > ribosome biogenesis > small ribosomal subunit (SSU) > SSU proteome > component RPS10 (14); Protein biosynthesis > ribosome biogenesis > small ribosomal subunit (SSU) > SSU proteome > component RPS11 (13); Protein biosynthesis > ribosome biogenesis > small ribosomal subunit (SSU) > SSU proteome > component RPS12 (15); Protein biosynthesis > ribosome biogenesis > small ribosomal subunit (SSU) > SSU proteome > component RPS13 (11); Protein biosynthesis > ribosome biogenesis > small ribosomal subunit (SSU) > SSU proteome > component RPS14 (15); Protein biosynthesis > ribosome biogenesis > small ribosomal subunit (SSU) > SSU proteome > component RPS15 (12); Protein biosynthesis > ribosome biogenesis > small ribosomal subunit (SSU) > SSU proteome > component RPS15a (17); Protein biosynthesis > ribosome biogenesis > small ribosomal subunit (SSU) > SSU proteome > component RPS16 (11); Protein biosynthesis > ribosome biogenesis > small ribosomal subunit (SSU) > SSU proteome > component RPS17 (12); Protein biosynthesis > ribosome biogenesis > small ribosomal subunit (SSU) > SSU proteome > component RPS2 (9); Protein biosynthesis > ribosome biogenesis > small ribosomal subunit (SSU) > SSU proteome > component RPS18 (8); Protein biosynthesis > ribosome biogenesis > small ribosomal subunit (SSU) > SSU proteome > component RPS19 (11); Protein biosynthesis > ribosome biogenesis > small ribosomal subunit (SSU) > SSU proteome > component RPS20 (12); Protein biosynthesis > ribosome biogenesis > small ribosomal subunit (SSU) > SSU proteome > component RPS21 (14); Protein biosynthesis > ribosome biogenesis > small ribosomal subunit (SSU) > SSU proteome > component RPS23 (12); Protein biosynthesis > ribosome biogenesis > small ribosomal subunit (SSU) > SSU proteome > component RPS24 (10); Protein biosynthesis > ribosome biogenesis > small ribosomal subunit (SSU) > SSU proteome > component RPS25 (12); Protein biosynthesis > ribosome biogenesis > small ribosomal subunit (SSU) > SSU proteome > component RPS26 (11); Protein biosynthesis > ribosome biogenesis > small ribosomal subunit (SSU) > SSU proteome > component RPS27 (19); Protein biosynthesis > ribosome biogenesis > small ribosomal subunit (SSU) > SSU proteome > component RPS27a (8); Protein biosynthesis > ribosome biogenesis > small ribosomal subunit (SSU) > SSU proteome > component RPS3 (12); Protein biosynthesis > ribosome biogenesis > small ribosomal subunit (SSU) > SSU proteome > component RPS28 (8); Protein biosynthesis > ribosome biogenesis > small ribosomal subunit (SSU) > SSU proteome > component RPS29 (8); Protein biosynthesis > ribosome biogenesis > small ribosomal subunit (SSU) > SSU proteome > component RPS30 (14); Protein biosynthesis > ribosome biogenesis > small ribosomal subunit (SSU) > SSU proteome > associated component RACK1 (18); Protein biosynthesis > ribosome biogenesis > small ribosomal subunit (SSU) > SSU proteome > component RPS3a (11); Protein biosynthesis > ribosome biogenesis > small ribosomal subunit (SSU) > SSU proteome > component RPS4 (11); Protein biosynthesis > ribosome biogenesis > small ribosomal subunit (SSU) > SSU proteome > component RPS5 (10); Protein biosynthesis > ribosome biogenesis > small ribosomal subunit (SSU) > SSU proteome > component RPS6 (9); Protein biosynthesis > ribosome biogenesis > small ribosomal subunit (SSU) > SSU proteome > component RPS7 (12); Protein biosynthesis > ribosome biogenesis > small ribosomal subunit (SSU) > SSU proteome > component RPS8 (6)

Protein biosynthesis > ribosome biogenesis > small ribosomal subunit (SSU) > SSU proteome > component RPSa (12):
A01p30740, A02p17970, A04p18680, A07p30240, A07p38570, A09p56340, C02p29870, C02p31640, C04p53970, C06p34990, C06p46740, C08p39310

Protein biosynthesis > ribosome biogenesis > small ribosomal subunit (SSU) > SSU proteome > component RPS9 (8):
A02p02950 A03p07030 A04p12550 A10p23650 C02p07590 C03p08010 C04p46280 C09p61940

Protein biosynthesis > ribosome biogenesis > small ribosomal subunit (SSU) > SSU proteome > component RPS10 (14):
- A03p15590
- A08p20990
- A10p10190
- C01p21300
- C09p42170
- C08p09650
- C06p19940
- C07p54520
- A01p16980
- C04p48530
- A03p56230
- C03p18250
- A04p14630
- A07p20800

Protein biosynthesis > ribosome biogenesis > small ribosomal subunit (SSU) > SSU proteome > component RPS11 (13):
- A01p25050
- A02p40860
- A06p18840
- A06p34630
- A09p06790
- C01p31310
- C02p18540
- C02p60760
- C03p65880
- C04p09290
- C07p43860
- C08p23880
- C09p07530

Protein biosynthesis > ribosome biogenesis > small ribosomal subunit (SSU) > SSU proteome > component RPS12 (15):
A03p18050 A04p24720 A05p13440 A06p11950 A08p31460 A09p23440 A09p61090 C02p30640 C03p21090 C03p76550 C04p17570 C04p61660 C05p14150 C08p17340 C08p44690

Protein biosynthesis > ribosome biogenesis > small ribosomal subunit (SSU) > SSU proteome > component RPS13 (11):
A04p01450, A04p33750, A05p05330, A05p05360, A07p25210, A09p52920, C04p06290, C04p31930, C04p71480, C06p26920, C08p35690

Protein biosynthesis > ribosome biogenesis > small ribosomal subunit (SSU) > SSU proteome > component RPS14 (15):
- C03p44970
- C09p70700
- A03p37110
- C08p27870
- C05p56440
- C06p16410
- C04p12010
- A05p09670
- C03p23380
- A09p45670
- A05p17140
- A04p27670
- A03p19950
- A05p37810
- A10p30290

Protein biosynthesis > ribosome biogenesis > small ribosomal subunit (SSU) > SSU proteome > component RPS15 (12):
- C02p03890
- A03p04160
- C08p52360
- A02p00010
- C09p09120
- A08p37020
- C05p02460
- C02p03900
- A09p67940
- A09p08050
- C03p04620
- C08p00980

Protein biosynthesis > ribosome biogenesis > small ribosomal subunit (SSU) > SSU proteome > component RPS15a (17):
C08p50380, A06p21110, A07p01020, C02p12070, A09p66210, C05p05720, C08p03280, C07p02180, A01p08600, C09p52360, A03p11440, C01p10070, A02p06780, C03p13240, C03p70310, A06p04850, A10p17090

Protein biosynthesis > ribosome biogenesis > small ribosomal subunit (SSU) > SSU proteome > component RPS16 (11):
- A03p08800
- A03p33540
- BNapus_Darmor_BZH_scaffold_78p00770
- A08p12100
- A05p43170
- C05p62910
- C09p58290
- A10p21160
- A01p40940
- C03p10290
- C03p40740

Protein biosynthesis > ribosome biogenesis > small ribosomal subunit (SSU) > SSU proteome > component RPS17 (12):
A03p01860, A03p02650, A04p34760, A05p18160, A05p27360, A05p38530, A10p31420, C02p02080, C03p02220, C03p03050, C05p57430, C09p72090

Protein biosynthesis > ribosome biogenesis > small ribosomal subunit (SSU) > SSU proteome > component RPS2 (9):
A01p28650, A03p23450, A04p31820, A05p02580, A09p18220, C01p36300, C03p27970, C04p03030, C04p69230

Protein biosynthesis > ribosome biogenesis > small ribosomal subunit (SSU) > SSU proteome > component RPS18 (8):
A03p28750 A05p24060 A09p29090 A09p32440 C03p34770 C05p37700 C06p12060 C09p36970

Protein biosynthesis > ribosome biogenesis > small ribosomal subunit (SSU) > SSU proteome > component RPS19 (11):
- A03p46790
- A03p32770
- C07p44840
- C09p75480
- A02p41470
- C09p08090
- C03p39870
- BNapus_Darmor_BZH_scaffold_97p00040
- BNapus_Darmor_BZH_scaffold_113p00130
- A09p07240
- A05p44900

Protein biosynthesis > ribosome biogenesis > small ribosomal subunit (SSU) > SSU proteome > component RPS20 (12):
A01p35030, A02p12260, A02p42280, A03p16100, A09p07670, A10p09510, C01p44440, C02p20380, C02p62140, C03p18950, C09p08580, C09p40890

Protein biosynthesis > ribosome biogenesis > small ribosomal subunit (SSU) > SSU proteome > component RPS21 (14):
- C07p36500
- A01p09110
- A06p41170
- A04p05840
- C08p29170
- A09p46850
- A06p37370
- C02p58240
- C06p21660
- A07p21830
- C07p41090
- C04p38690
- A09p05390
- A02p38720

Protein biosynthesis > ribosome biogenesis > small ribosomal subunit (SSU) > SSU proteome > component RPS23 (12):
- A01p42220
- A03p00980
- A03p35860
- A06p27890
- A07p31410
- A10p32840
- C02p00730
- C03p01270
- C03p43510
- C06p36660
- C06p43490
- C09p73740

Protein biosynthesis > ribosome biogenesis > small ribosomal subunit (SSU) > SSU proteome > component RPS24 (10):
- C07p40410
- BNapus_Darmor_BZH_scaffold_78p01060
- A02p38460
- A09p05090
- C05p62410
- A03p33910
- C09p05500
- A06p37830
- A05p42690
- C02p57780

Protein biosynthesis > ribosome biogenesis > small ribosomal subunit (SSU) > SSU proteome > component RPS25 (12):
- C03p77700
- C04p50700
- A06p48640
- C03p56960
- C07p63310
- C08p41380
- A09p58110
- A03p45750
- A08p23740
- C01p00400
- A01p00280
- A04p16230

Protein biosynthesis > ribosome biogenesis > small ribosomal subunit (SSU) > SSU proteome > component RPS26 (11):
C03p27060, A03p22810, C04p36070, C03p91640, A04p03280, C06p23480, C08p31660, A04p31040, A07p22890, A09p49300, C04p68430

Protein biosynthesis > ribosome biogenesis > small ribosomal subunit (SSU) > SSU proteome > component RPS27 (19):
A03p25330 A04p33980 A05p05660 A06p39440 A07p25310 A09p04300 A09p53160 C02p56230 C02p58440 C03p30240 C04p06620 C04p54260 C04p71780 C06p27070 C06p27110 C07p38830 C08p35880 C08p35930 C09p04570

Protein biosynthesis > ribosome biogenesis > small ribosomal subunit (SSU) > SSU proteome > component RPS27a (8):
A09p54280, C03p30790, C06p28170, C05p22710, A04p00680, C04p30760, C08p37160, A07p25920

Protein biosynthesis > ribosome biogenesis > small ribosomal subunit (SSU) > SSU proteome > component RPS3 (12):
A03p17720, A03p17800, A04p24170, A04p24190, A05p14050, A05p14090, C03p20800, C03p20880, C04p18290, C04p18420, C04p60900, C04p60910

Protein biosynthesis > ribosome biogenesis > small ribosomal subunit (SSU) > SSU proteome > component RPS28 (8):
A10p32260, C09p73080, A03p01430, C02p01570, C03p01760, A09p08550, C03p62100, C09p09670

Protein biosynthesis > ribosome biogenesis > small ribosomal subunit (SSU) > SSU proteome > component RPS29 (8):
- A03p62370
- C01p04860
- A06p22300
- C07p60000
- A01p04470
- A08p17300
- C03p68740
- C03p86290

Protein biosynthesis > ribosome biogenesis > small ribosomal subunit (SSU) > SSU proteome > component RPS30 (14):
- A10p14030
- A02p08960
- C03p15530
- C07p02120
- A07p00960
- C09p48260
- A09p12520
- A01p08640
- A03p13260
- A09p59160
- C09p14850
- C08p42450
- C01p10110
- C02p15060

Protein biosynthesis > ribosome biogenesis > small ribosomal subunit (SSU) > SSU proteome > associated component RACK1 (18):
A01p36280, A05p20960, A05p31670, A06p04290, A06p14150, A08p04560, A08p10840, A08p30560, A09p60100, C01p46090, C01p46640, C05p16410, C05p35420, C05p48050, C06p03270, C08p04930, C08p18410, C08p43540

Protein biosynthesis > ribosome biogenesis > small ribosomal subunit (SSU) > SSU proteome > component RPS3a (11):
- A01p03830
- A03p33870
- A03p63060
- A05p42750
- A08p16680
- BNapus_Darmor_BZH_scaffold_78p01020
- C01p04140
- C03p41210
- C03p85600
- C05p62470
- C07p60690

Protein biosynthesis > ribosome biogenesis > small ribosomal subunit (SSU) > SSU proteome > component RPS4 (11):
- A02p07710
- A03p03080
- A03p12250
- A10p15850
- A10p28890
- C02p02990
- C02p13360
- C03p03470
- C03p14380
- C09p50300
- C09p69240

Protein biosynthesis > ribosome biogenesis > small ribosomal subunit (SSU) > SSU proteome > component RPS5 (10):
A03p20600, A03p37360, A04p28460, A05p08640, A05p37440, C03p24200, C03p45360, C04p10730, C04p65760, C05p56010

Protein biosynthesis > ribosome biogenesis > small ribosomal subunit (SSU) > SSU proteome > component RPS6 (9):
A03p04490 A01p06580 C09p67050 C03p87760 A08p18530 C01p07260 A10p27240 C03p04990 C02p04380

Protein biosynthesis > ribosome biogenesis > small ribosomal subunit (SSU) > SSU proteome > component RPS7 (12):
A03p33030, BNapus_Darmor_BZH_scaffold_122p00060, A03p07570, C09p60870, C09p75780, C02p08160, A10p22920, BNapus_Darmor_BZH_scaffold_99p00080, A02p03400, C03p08800, A05p45260, C03p40180

Protein biosynthesis > ribosome biogenesis > small ribosomal subunit (SSU) > SSU proteome > component RPS8 (6):
- A03p09990
- A02p06170
- C09p55900
- A10p19650
- C03p11550
- BNapus_Darmor_BZH_scaffold_38p01660
